# Lipid metabolism > phytosterol biosynthesis > phytosterol glycosylation

Organism: Brachypodium distachyon
Source: MapMan bin assignment (PLAZA 5.0)

Lipid metabolism > phytosterol biosynthesis > phytosterol glycosylation > UDP-glucose:sterol glucosyltransferase (2):
- LOC100824479 (sterol 3-beta-glucosyltransferase UGT80B1)
- LOC100843425 (sterol 3-beta-glucosyltransferase UGT80A2)

Identifier: 5.5.3
Parent bin: Lipid metabolism > phytosterol biosynthesis
Child terms with annotated genes: Lipid metabolism > phytosterol biosynthesis > phytosterol glycosylation > UDP-glucose:sterol glucosyltransferase (2)
